Organism: Chloroflexus aurantiacus J-10-fl. Proteins placed by automatic annotation (unreviewed entries).

Sub-pathway: FAD from FMN
Step 1 of 1: FAD synthase (EC 2.7.7.2); riboflavin kinase (EC 2.7.1.26). Genes: Caur_2955 (A9WG00)
  FMN + ATP + H(+) = FAD + diphosphate [RHEA:17237]
  riboflavin + ATP = FMN + ADP + H(+) [RHEA:14357]

Pathway: FAD biosynthesis (cofactor biosynthesis) in Chloroflexus aurantiacus J-10-fl.
